UDP-N-acetyl-alpha-D-glucosamine biosynthesis in Tamaricihabitans halophyticus

Class: Nucleotide-sugar biosynthesis. Proteins placed by automatic annotation (unreviewed entries).

Sub-pathway: UDP-N-acetyl-alpha-D-glucosamine from N-acetyl-alpha-D-glucosamine 1-phosphate
Step 1 of 1: UDP-N-acetylglucosamine diphosphorylase (EC 2.7.7.23); glucosamine-1-phosphate N-acetyltransferase (EC 2.3.1.157). Genes: glmU (EV191_101308, A0A4R2RAC4)
  N-acetyl-alpha-D-glucosamine 1-phosphate + UTP + H(+) = UDP-N-acetyl-alpha-D-glucosamine + diphosphate [RHEA:13509]
  alpha-D-glucosamine 1-phosphate + acetyl-CoA = N-acetyl-alpha-D-glucosamine 1-phosphate + CoA + H(+) [RHEA:13725]
